A KEGG organism pathway
Organism: Coprobacter secundus subsp. similis (Prokaryotes > Bacteria > Bacteroidota > Coprobacter)
Genes are placed on KEGG's reference pathway by orthology. The organism may not use every step.

Reaction sequence 1:
1. (S)-Malate <=> Pyruvate + CO2. (S)-Malate + NADP+ <=> Pyruvate + CO2 + NADPH + H+ (R00216, EC 1.1.1.40). Catalysed by malate dehydrogenase (oxaloacetate-decarboxylating)(NADP+): Cop2CBH44_09680.
2. Pyruvate => Phosphoenolpyruvate. ATP + Pyruvate + Orthophosphate <=> AMP + Phosphoenolpyruvate + Diphosphate (R00206, EC 2.7.9.1). Catalysed by pyruvate, orthophosphate dikinase: Cop2CBH44_10060.

Reaction sequence 2 (genes listed for only part of it):
1. CO2 + D-Ribulose 1,5-bisphosphate => 3-Phospho-D-glycerate. Reaction R00024. No gene is listed for this step.
2. 3-Phospho-D-glycerate => 3-Phospho-D-glyceroyl phosphate. ATP + 3-Phospho-D-glycerate <=> ADP + 3-Phospho-D-glyceroyl phosphate (R01512, EC 2.7.2.3). Catalysed by phosphoglycerate kinase: pgk (Cop2CBH44_06950).
3. 3-Phospho-D-glyceroyl phosphate => D-Glyceraldehyde 3-phosphate. D-Glyceraldehyde 3-phosphate + Orthophosphate + NAD+ <=> 3-Phospho-D-glyceroyl phosphate + NADH + H+ (R01061, EC 1.2.1.12). Catalysed by glyceraldehyde 3-phosphate dehydrogenase (phosphorylating): Cop2CBH44_19540.
4. D-Glyceraldehyde 3-phosphate <=> Glycerone phosphate (R01015, EC 5.3.1.1). Catalysed by triosephosphate isomerase (TIM): tpiA (Cop2CBH44_09740).
5. D-Glyceraldehyde 3-phosphate + Glycerone phosphate => D-Fructose 1,6-bisphosphate. D-Fructose 1,6-bisphosphate <=> Glycerone phosphate + D-Glyceraldehyde 3-phosphate (R01068, EC 4.1.2.13). Catalysed by fructose-bisphosphate aldolase, class II: fbaA (Cop2CBH44_29080), Cop2CBH44_18500; fructose-bisphosphate aldolase, class I: Cop2CBH44_09100.
6. D-Fructose 1,6-bisphosphate => D-Fructose 6-phosphate. D-Fructose 1,6-bisphosphate + H2O <=> D-Fructose 6-phosphate + Orthophosphate (R00762, EC 3.1.3.11). Catalysed by fructose-1,6-bisphosphatase III: fbp (Cop2CBH44_28590).
7. D-Fructose 6-phosphate + D-Glyceraldehyde 3-phosphate <=> D-Erythrose 4-phosphate + D-Xylulose 5-phosphate (R01067, EC 2.2.1.1). Catalysed by transketolase: Cop2CBH44_28690.
8. D-Erythrose 4-phosphate + Glycerone phosphate => Sedoheptulose 1,7-bisphosphate. Sedoheptulose 1,7-bisphosphate <=> Glycerone phosphate + D-Erythrose 4-phosphate (R01829, EC 4.1.2.13). Catalysed by fructose-bisphosphate aldolase, class II: fbaA, Cop2CBH44_18500; fructose-bisphosphate aldolase, class I: Cop2CBH44_09100.
9. From the product of step 7: D-Erythrose 4-phosphate + D-Fructose 6-phosphate => Sedoheptulose 7-phosphate + D-Glyceraldehyde 3-phosphate. Reaction R08575. No gene is listed for this step.
10. From the product of step 8: Sedoheptulose 1,7-bisphosphate => Sedoheptulose 7-phosphate. Reaction R01845. No gene is listed for this step.
11. Sedoheptulose 7-phosphate + D-Glyceraldehyde 3-phosphate <=> D-Ribose 5-phosphate + D-Xylulose 5-phosphate (R01641, EC 2.2.1.1). Catalysed by transketolase: Cop2CBH44_28690.
12. D-Ribose 5-phosphate <=> D-Ribulose 5-phosphate (R01056, EC 5.3.1.6). Catalysed by ribose 5-phosphate isomerase B: Cop2CBH44_30500.
13. From the product of step 11: D-Xylulose 5-phosphate => D-Ribulose 5-phosphate. D-Ribulose 5-phosphate <=> D-Xylulose 5-phosphate (R01529, EC 5.1.3.1). Catalysed by ribulose-phosphate 3-epimerase: Cop2CBH44_08910.
14. D-Ribulose 5-phosphate => D-Ribulose 1,5-bisphosphate. Reaction R01523. No gene is listed for this step.

Further reactions:
Oxaloacetate => (S)-Malate. (S)-Malate + NAD+ <=> Oxaloacetate + NADH + H+ (R00342, EC 1.1.1.37). Catalysed by malate dehydrogenase: Cop2CBH44_13880, mdh (Cop2CBH44_25150).
Oxaloacetate => Phosphoenolpyruvate. ATP + Oxaloacetate <=> ADP + Phosphoenolpyruvate + CO2 (R00341, EC 4.1.1.49). Catalysed by phosphoenolpyruvate carboxykinase (ATP): pckA_2 (Cop2CBH44_31310), pckA_1 (Cop2CBH44_23550).

Name of this pathway: Carbon fixation in photosynthetic organisms - Coprobacter secundus subsp. similis
KEGG pathway copr00710
Class: Metabolism > Energy metabolism

Modules complete in this genome:
CAM (Crassulacean acid metabolism), light (M00169)
